Phytohormone action > brassinosteroid > perception and signal transduction > transcription factor (BES/BZR)
Anthoceros agrestis, MapMan bin assignment (PLAZA 5.0)

Identifier: 11.3.2.4
Parent bin: Phytohormone action > brassinosteroid > perception and signal transduction

Genes assigned to this bin (2):
- AagrBONN_evm.TU.Sc2ySwM_228.2670
- AagrBONN_evm.TU.Sc2ySwM_117.844
